Protein biosynthesis > ribosome biogenesis > small ribosomal subunit (SSU) > SSU processome > pre-40S ribosomal subunit nuclear assembly > MPP10 module > assembly factor (Imp4)
Zea mays, MapMan bin assignment (PLAZA 5.0)

Identifier: 17.1.3.2.1.1.2
Parent bin: Protein biosynthesis > ribosome biogenesis > small ribosomal subunit (SSU) > SSU processome > pre-40S ribosomal subunit nuclear assembly > MPP10 module

Genes assigned to this bin (1):
- LOC100216667 (uncharacterized LOC100216667)
